Lipid metabolism > fatty acid biosynthesis
Chlamydomonas reinhardtii, MapMan bin assignment (PLAZA 5.0)

Identifier: 5.1
Parent bin: Lipid metabolism
Child terms with annotated genes: Lipid metabolism > fatty acid biosynthesis > citrate shuttle (11); Lipid metabolism > fatty acid biosynthesis > acetyl-CoA generation (8); Lipid metabolism > fatty acid biosynthesis > acetyl-CoA carboxylation (6); Lipid metabolism > fatty acid biosynthesis > plastidial fatty acid synthase (ptFAS) system (8); Lipid metabolism > fatty acid biosynthesis > mitochondrial fatty acid synthase (mtFAS) system (5); Lipid metabolism > fatty acid biosynthesis > endoplasmic reticulum-localized fatty acid elongase (FAE) system (7); Lipid metabolism > fatty acid biosynthesis > fatty acid desaturation (14)

Lipid metabolism > fatty acid biosynthesis > citrate shuttle (11):
CHLRE_02g088600v5, CHLRE_02g113100v5, CHLRE_02g145800v5, CHLRE_05g241850v5, CHLRE_06g251400v5, CHLRE_06g268750v5, CHLRE_10g433400v5, CHLRE_14g628650v5, CHLRE_14g629700v5, CHLRE_14g629750v5, CHLRE_16g672650v5

Lipid metabolism > fatty acid biosynthesis > acetyl-CoA generation (8):
- CHLRE_07g353450v5 (uncharacterized protein)
- CHLRE_02g099850v5 (uncharacterized protein)
- CHLRE_03g158900v5 (uncharacterized protein)
- CHLRE_01g071662v5 (uncharacterized protein)
- CHLRE_01g016514v5 (uncharacterized protein)
- CHLRE_01g055408v5 (uncharacterized protein)
- CHLRE_02g145200v5 (uncharacterized protein)
- CHLRE_03g194200v5 (uncharacterized protein)

Lipid metabolism > fatty acid biosynthesis > acetyl-CoA carboxylation (6):
- CHLRE_08g359350v5 (uncharacterized protein)
- CHLRE_01g037850v5 (uncharacterized protein)
- CHLRE_17g715250v5 (uncharacterized protein)
- CHLRE_12g519100v5 (uncharacterized protein)
- CHLRE_12g484000v5 (uncharacterized protein)
- CHLRE_08g373050v5 (uncharacterized protein)

Lipid metabolism > fatty acid biosynthesis > plastidial fatty acid synthase (ptFAS) system (8):
- CHLRE_11g467723v5 (uncharacterized protein)
- CHLRE_03g172000v5 (uncharacterized protein)
- CHLRE_07g335300v5 (uncharacterized protein)
- CHLRE_03g208050v5 (uncharacterized protein)
- CHLRE_06g299800v5 (uncharacterized protein)
- CHLRE_04g216950v5 (uncharacterized protein)
- CHLRE_06g294950v5 (uncharacterized protein)
- CHLRE_13g577100v5 (uncharacterized protein)

Lipid metabolism > fatty acid biosynthesis > mitochondrial fatty acid synthase (mtFAS) system (5):
- CHLRE_01g035350v5 (uncharacterized protein)
- CHLRE_02g088250v5 (uncharacterized protein)
- CHLRE_12g560100v5 (uncharacterized protein)
- CHLRE_14g621650v5 (uncharacterized protein)
- CHLRE_16g673109v5 (uncharacterized protein)

Lipid metabolism > fatty acid biosynthesis > endoplasmic reticulum-localized fatty acid elongase (FAE) system (7):
CHLRE_04g228150v5, CHLRE_07g318500v5, CHLRE_07g319600v5, CHLRE_07g320550v5, CHLRE_09g392430v5, CHLRE_14g615050v5, CHLRE_17g722150v5

Lipid metabolism > fatty acid biosynthesis > fatty acid desaturation (14):
CHLRE_01g038600v5 CHLRE_03g145547v5 CHLRE_04g217924v5 CHLRE_04g217939v5 CHLRE_04g217945v5 CHLRE_06g288650v5 CHLRE_09g397250v5 CHLRE_10g458183v5 CHLRE_13g590500v5 CHLRE_14g630883v5 CHLRE_16g659350v5 CHLRE_16g673001v5 CHLRE_17g701700v5 CHLRE_17g711150v5
